Organism: Corvus brachyrhynchos. Proteins placed by automatic annotation (unreviewed entries).

Member: glycogen(starch) synthase (EC 2.4.1.11). Genes: N302_05196 (A0A091F6E8)
  [(1->4)-alpha-D-glucosyl](n) + UDP-alpha-D-glucose = [(1->4)-alpha-D-glucosyl](n+1) + UDP + H(+) [RHEA:18549]
Member: UTP--glucose-1-phosphate uridylyltransferase (EC 2.7.7.9). Genes: N302_08616 (A0A091EDI8)
  alpha-D-glucose 1-phosphate + UTP + H(+) = UDP-alpha-D-glucose + diphosphate [RHEA:19889]

Pathway: glycogen biosynthesis (glycan biosynthesis) in Corvus brachyrhynchos.
